L-proline biosynthesis in Acidovorax kalamii

Class: Amino-acid biosynthesis. Proteins placed by automatic annotation (unreviewed entries).

Sub-pathway: L-glutamate 5-semialdehyde from L-glutamate
Step 1 of 2: glutamate 5-kinase (EC 2.7.2.11). Genes: proB (CBY09_03830, A0A235EPN5)
  L-glutamate + ATP = L-glutamyl 5-phosphate + ADP [RHEA:14877]
Step 2 of 2: glutamate-5-semialdehyde dehydrogenase (EC 1.2.1.41). Genes: proA (CBY09_22535, A0A235EFI2)
  L-glutamate 5-semialdehyde + phosphate + NADP(+) = L-glutamyl 5-phosphate + NADPH + H(+) [RHEA:19541]

Sub-pathway: L-proline from L-glutamate 5-semialdehyde
Step 1 of 1: pyrroline-5-carboxylate reductase (EC 1.5.1.2). Genes: proC (CBY09_14875, A0A235ELN8)
  L-proline + NAD(+) = (S)-1-pyrroline-5-carboxylate + NADH + 2 H(+) [RHEA:14105]
  L-proline + NADP(+) = (S)-1-pyrroline-5-carboxylate + NADPH + 2 H(+) [RHEA:14109]
